Organism: Humulus lupulus
Source: PlantRegMap
Method: promoter scan with the factor's binding motif, no further support

Genes with the motif in their promoter (396):
HL.SW.v1.0.G000297, HL.SW.v1.0.G000433, HL.SW.v1.0.G000475, HL.SW.v1.0.G000510, HL.SW.v1.0.G000666, HL.SW.v1.0.G000749, HL.SW.v1.0.G000759, HL.SW.v1.0.G000864, HL.SW.v1.0.G000887, HL.SW.v1.0.G000933, HL.SW.v1.0.G001043, HL.SW.v1.0.G001105, HL.SW.v1.0.G001205, HL.SW.v1.0.G001237, HL.SW.v1.0.G001289, HL.SW.v1.0.G001347, HL.SW.v1.0.G001530, HL.SW.v1.0.G001631, HL.SW.v1.0.G001648, HL.SW.v1.0.G001737, HL.SW.v1.0.G001847, HL.SW.v1.0.G001851, HL.SW.v1.0.G002298, HL.SW.v1.0.G002437, HL.SW.v1.0.G002763,
HL.SW.v1.0.G002882, HL.SW.v1.0.G003055, HL.SW.v1.0.G003056, HL.SW.v1.0.G003073, HL.SW.v1.0.G003141, HL.SW.v1.0.G003229, HL.SW.v1.0.G003402, HL.SW.v1.0.G003608, HL.SW.v1.0.G003741, HL.SW.v1.0.G003754, HL.SW.v1.0.G003884, HL.SW.v1.0.G003941, HL.SW.v1.0.G003981, HL.SW.v1.0.G004054, HL.SW.v1.0.G004056, HL.SW.v1.0.G004281, HL.SW.v1.0.G004634, HL.SW.v1.0.G004757, HL.SW.v1.0.G004790, HL.SW.v1.0.G004842, HL.SW.v1.0.G004890, HL.SW.v1.0.G004941, HL.SW.v1.0.G005153, HL.SW.v1.0.G005156, HL.SW.v1.0.G005167,
HL.SW.v1.0.G005355, HL.SW.v1.0.G005445, HL.SW.v1.0.G005718, HL.SW.v1.0.G006008, HL.SW.v1.0.G006390, HL.SW.v1.0.G006415, HL.SW.v1.0.G006419, HL.SW.v1.0.G006621, HL.SW.v1.0.G006706, HL.SW.v1.0.G006732, HL.SW.v1.0.G007011, HL.SW.v1.0.G007116, HL.SW.v1.0.G007393, HL.SW.v1.0.G007447, HL.SW.v1.0.G007632, HL.SW.v1.0.G007703, HL.SW.v1.0.G007957, HL.SW.v1.0.G007973, HL.SW.v1.0.G008019, HL.SW.v1.0.G008044, HL.SW.v1.0.G008140, HL.SW.v1.0.G008219, HL.SW.v1.0.G008329, HL.SW.v1.0.G008399, HL.SW.v1.0.G008509,
HL.SW.v1.0.G008696, HL.SW.v1.0.G008834, HL.SW.v1.0.G008889, HL.SW.v1.0.G008901, HL.SW.v1.0.G008908, HL.SW.v1.0.G008923, HL.SW.v1.0.G009066, HL.SW.v1.0.G009350, HL.SW.v1.0.G009776, HL.SW.v1.0.G009856, HL.SW.v1.0.G010006, HL.SW.v1.0.G010074, HL.SW.v1.0.G010083, HL.SW.v1.0.G010091, HL.SW.v1.0.G010094, HL.SW.v1.0.G010178, HL.SW.v1.0.G010179, HL.SW.v1.0.G010200, HL.SW.v1.0.G010201, HL.SW.v1.0.G010254, HL.SW.v1.0.G010458, HL.SW.v1.0.G010614, HL.SW.v1.0.G010729, HL.SW.v1.0.G010739, HL.SW.v1.0.G010740,
HL.SW.v1.0.G010996, HL.SW.v1.0.G011106, HL.SW.v1.0.G011152, HL.SW.v1.0.G011180, HL.SW.v1.0.G011265, HL.SW.v1.0.G011442, HL.SW.v1.0.G011469, HL.SW.v1.0.G011526, HL.SW.v1.0.G011915, HL.SW.v1.0.G012089, HL.SW.v1.0.G012203, HL.SW.v1.0.G012255, HL.SW.v1.0.G012332, HL.SW.v1.0.G012342, HL.SW.v1.0.G012502, HL.SW.v1.0.G012676, HL.SW.v1.0.G012979, HL.SW.v1.0.G013064, HL.SW.v1.0.G013074, HL.SW.v1.0.G013121, HL.SW.v1.0.G013137, HL.SW.v1.0.G013388, HL.SW.v1.0.G013604, HL.SW.v1.0.G014333, HL.SW.v1.0.G014422,
HL.SW.v1.0.G014599, HL.SW.v1.0.G014619, HL.SW.v1.0.G014626, HL.SW.v1.0.G014806, HL.SW.v1.0.G014949, HL.SW.v1.0.G015044, HL.SW.v1.0.G015149, HL.SW.v1.0.G015304, HL.SW.v1.0.G015543, HL.SW.v1.0.G015590, HL.SW.v1.0.G016143, HL.SW.v1.0.G016266, HL.SW.v1.0.G016350, HL.SW.v1.0.G016493, HL.SW.v1.0.G016522, HL.SW.v1.0.G016540, HL.SW.v1.0.G016784, HL.SW.v1.0.G016892, HL.SW.v1.0.G017337, HL.SW.v1.0.G017379, HL.SW.v1.0.G017470, HL.SW.v1.0.G017500, HL.SW.v1.0.G017506, HL.SW.v1.0.G017510, HL.SW.v1.0.G017611,
HL.SW.v1.0.G017632, HL.SW.v1.0.G017817, HL.SW.v1.0.G017918, HL.SW.v1.0.G018134, HL.SW.v1.0.G018207, HL.SW.v1.0.G018370, HL.SW.v1.0.G018490, HL.SW.v1.0.G018756, HL.SW.v1.0.G018757, HL.SW.v1.0.G018908, HL.SW.v1.0.G019285, HL.SW.v1.0.G019322, HL.SW.v1.0.G019571, HL.SW.v1.0.G019586, HL.SW.v1.0.G019613, HL.SW.v1.0.G019618, HL.SW.v1.0.G019623, HL.SW.v1.0.G019812, HL.SW.v1.0.G019854, HL.SW.v1.0.G020043, HL.SW.v1.0.G020157, HL.SW.v1.0.G020212, HL.SW.v1.0.G020241, HL.SW.v1.0.G020306, HL.SW.v1.0.G020369,
HL.SW.v1.0.G020430, HL.SW.v1.0.G020491, HL.SW.v1.0.G020846, HL.SW.v1.0.G020947, HL.SW.v1.0.G020957, HL.SW.v1.0.G020983, HL.SW.v1.0.G021259, HL.SW.v1.0.G021325, HL.SW.v1.0.G021408, HL.SW.v1.0.G021417, HL.SW.v1.0.G021552, HL.SW.v1.0.G021561, HL.SW.v1.0.G021634, HL.SW.v1.0.G021757, HL.SW.v1.0.G021838, HL.SW.v1.0.G022023, HL.SW.v1.0.G022070, HL.SW.v1.0.G022183, HL.SW.v1.0.G022200, HL.SW.v1.0.G022285, HL.SW.v1.0.G022308, HL.SW.v1.0.G022366, HL.SW.v1.0.G022388, HL.SW.v1.0.G022448, HL.SW.v1.0.G022449,
HL.SW.v1.0.G022473, HL.SW.v1.0.G022493, HL.SW.v1.0.G022503, HL.SW.v1.0.G022529, HL.SW.v1.0.G022544, HL.SW.v1.0.G022715, HL.SW.v1.0.G022719, HL.SW.v1.0.G022721, HL.SW.v1.0.G022971, HL.SW.v1.0.G023039, HL.SW.v1.0.G023440, HL.SW.v1.0.G023604, HL.SW.v1.0.G024312, HL.SW.v1.0.G024507, HL.SW.v1.0.G024670, HL.SW.v1.0.G024681, HL.SW.v1.0.G024804, HL.SW.v1.0.G025007, HL.SW.v1.0.G025179, HL.SW.v1.0.G025219, HL.SW.v1.0.G025271, HL.SW.v1.0.G025322, HL.SW.v1.0.G025352, HL.SW.v1.0.G025699, HL.SW.v1.0.G025701,
HL.SW.v1.0.G025711, HL.SW.v1.0.G025767, HL.SW.v1.0.G025832, HL.SW.v1.0.G025834, HL.SW.v1.0.G025879, HL.SW.v1.0.G026321, HL.SW.v1.0.G026360, HL.SW.v1.0.G026582, HL.SW.v1.0.G026588, HL.SW.v1.0.G026881, HL.SW.v1.0.G026910, HL.SW.v1.0.G026937, HL.SW.v1.0.G027140, HL.SW.v1.0.G027157, HL.SW.v1.0.G027369, HL.SW.v1.0.G027643, HL.SW.v1.0.G027741, HL.SW.v1.0.G028360, HL.SW.v1.0.G028384, HL.SW.v1.0.G028422, HL.SW.v1.0.G028496, HL.SW.v1.0.G028545, HL.SW.v1.0.G028583, HL.SW.v1.0.G028697, HL.SW.v1.0.G028724,
HL.SW.v1.0.G029019, HL.SW.v1.0.G029173, HL.SW.v1.0.G029314, HL.SW.v1.0.G029588, HL.SW.v1.0.G029620, HL.SW.v1.0.G029622, HL.SW.v1.0.G029960, HL.SW.v1.0.G030085, HL.SW.v1.0.G030097, HL.SW.v1.0.G030314, HL.SW.v1.0.G030379, HL.SW.v1.0.G030381, HL.SW.v1.0.G030382, HL.SW.v1.0.G030421, HL.SW.v1.0.G030857, HL.SW.v1.0.G030973, HL.SW.v1.0.G031035, HL.SW.v1.0.G031377, HL.SW.v1.0.G031419, HL.SW.v1.0.G031444, HL.SW.v1.0.G031523, HL.SW.v1.0.G031592, HL.SW.v1.0.G031779, HL.SW.v1.0.G031840, HL.SW.v1.0.G031973,
HL.SW.v1.0.G032163, HL.SW.v1.0.G032474, HL.SW.v1.0.G032611, HL.SW.v1.0.G032679, HL.SW.v1.0.G032938, HL.SW.v1.0.G032984, HL.SW.v1.0.G033243, HL.SW.v1.0.G033279, HL.SW.v1.0.G033312, HL.SW.v1.0.G033509, HL.SW.v1.0.G033635, HL.SW.v1.0.G033659, HL.SW.v1.0.G033745, HL.SW.v1.0.G033823, HL.SW.v1.0.G033901, HL.SW.v1.0.G033953, HL.SW.v1.0.G034088, HL.SW.v1.0.G034200, HL.SW.v1.0.G034285, HL.SW.v1.0.G034432, HL.SW.v1.0.G034536, HL.SW.v1.0.G034544, HL.SW.v1.0.G034631, HL.SW.v1.0.G034733, HL.SW.v1.0.G035002,
HL.SW.v1.0.G035346, HL.SW.v1.0.G035381, HL.SW.v1.0.G035499, HL.SW.v1.0.G035555, HL.SW.v1.0.G035750, HL.SW.v1.0.G035957, HL.SW.v1.0.G036024, HL.SW.v1.0.G036139, HL.SW.v1.0.G036271, HL.SW.v1.0.G036358, HL.SW.v1.0.G036432, HL.SW.v1.0.G036461, HL.SW.v1.0.G036524, HL.SW.v1.0.G036564, HL.SW.v1.0.G036730, HL.SW.v1.0.G036740, HL.SW.v1.0.G036742, HL.SW.v1.0.G036798, HL.SW.v1.0.G036847, HL.SW.v1.0.G036863, HL.SW.v1.0.G037085, HL.SW.v1.0.G037482, HL.SW.v1.0.G037786, HL.SW.v1.0.G037920, HL.SW.v1.0.G037944,
HL.SW.v1.0.G038212, HL.SW.v1.0.G038286, HL.SW.v1.0.G038510, HL.SW.v1.0.G038526, HL.SW.v1.0.G038786, HL.SW.v1.0.G038915, HL.SW.v1.0.G039023, HL.SW.v1.0.G039178, HL.SW.v1.0.G039215, HL.SW.v1.0.G039242, HL.SW.v1.0.G039243, HL.SW.v1.0.G039580, HL.SW.v1.0.G039626, HL.SW.v1.0.G039682, HL.SW.v1.0.G039710, HL.SW.v1.0.G039841, HL.SW.v1.0.G039909, HL.SW.v1.0.G039933, HL.SW.v1.0.G040140, HL.SW.v1.0.G040673, HL.SW.v1.0.G040681, HL.SW.v1.0.G040717, HL.SW.v1.0.G040870, HL.SW.v1.0.G040953, HL.SW.v1.0.G041050,
HL.SW.v1.0.G041073, HL.SW.v1.0.G041231, HL.SW.v1.0.G041237, HL.SW.v1.0.G041379, HL.SW.v1.0.G041559, HL.SW.v1.0.G041880, HL.SW.v1.0.G041881, HL.SW.v1.0.G041988, HL.SW.v1.0.G042119, HL.SW.v1.0.G042224, HL.SW.v1.0.G042431, HL.SW.v1.0.G042649, HL.SW.v1.0.G042659, HL.SW.v1.0.G042792, HL.SW.v1.0.G042838, HL.SW.v1.0.G042877, HL.SW.v1.0.G043448, HL.SW.v1.0.G043449, HL.SW.v1.0.G043537, HL.SW.v1.0.G043582, HL.SW.v1.0.G043712, HL.SW.v1.0.G043879, HL.SW.v1.0.G043892, HL.SW.v1.0.G044050, HL.SW.v1.0.G044260,
HL.SW.v1.0.G044384, HL.SW.v1.0.G044686, HL.SW.v1.0.G044722, HL.SW.v1.0.G044724, HL.SW.v1.0.G044753, HL.SW.v1.0.G044901, HL.SW.v1.0.G045112, HL.SW.v1.0.G045376, HL.SW.v1.0.G045575, HL.SW.v1.0.G045806, HL.SW.v1.0.G045821, HL.SW.v1.0.G045985, HL.SW.v1.0.G046123, HL.SW.v1.0.G046185, HL.SW.v1.0.G046337, HL.SW.v1.0.G046384, HL.SW.v1.0.G046418, HL.SW.v1.0.G046520, HL.SW.v1.0.G046574, HL.SW.v1.0.G046585, HL.SW.v1.0.G046589

Regulon: HL.SW.v1.0.G045222 targets
